Pathway: RNA polymerase - Brachybacterium ginsengisoli
KEGG pathway bgg03020
Organism: Brachybacterium ginsengisoli (Prokaryotes > Bacteria > Actinomycetota > Brachybacterium)
Genes are placed on KEGG's reference pathway by orthology. The organism may not use every step.
Class: Genetic Information Processing > Transcription

## Genes
rpoB (CFK41_04515): DNA-directed RNA polymerase subunit beta [K03043; EC 2.7.7.6]
rpoC (CFK41_04520): DNA-directed RNA polymerase subunit beta' [K03046; EC 2.7.7.6]
CFK41_04720: DNA-directed RNA polymerase subunit alpha [K03040; EC 2.7.7.6]
CFK41_09500: DNA-directed RNA polymerase subunit omega [K03060; EC 2.7.7.6]
